Glycerol degradation via glycerol kinase pathway in Schaalia odontolytica

Class: Polyol metabolism. Proteins placed by automatic annotation (unreviewed entries).

Sub-pathway: sn-glycerol 3-phosphate from glycerol
Step 1 of 1: glycerol kinase (EC 2.7.1.30). Genes: glpK (APY09_01255, A0A0V8RY90), glpK (NCTC9935_01407, A0A2X0U172)
  glycerol + ATP = sn-glycerol 3-phosphate + ADP + H(+) [RHEA:21644]

Not placed at a step:
Other members. Genes: APY09_08685 (A0A0V8RRK7), glpA (NCTC9935_01953, A0A2X0U5L3)
